EMBL GEMs Andreprevotia lacus DSM 23236: Oxidative Phosphorylation
Organism: Andreprevotia lacus DSM 23236
21 reactions and 25 genes.
The model file names no subsystems; reactions are grouped by the subsystem or pathway that their identifiers have in BiGG, VMH, KEGG or MetaCyc, so a group may be only a fragment of its pathway.

- ATP [cytosol] + H2O [cytosol] + Calcium [extracellular space] → ADP [cytosol] + Calcium [cytosol] + H+ [cytosol] + Phosphate [cytosol]. Calcium transport via ABC system (EC 3.6.3.8), encoded by WP_084091121.1.
- 2 H+ [cytosol] + 0.5 O2 [cytosol] + Ubiquinol-8 [cytosol] → H2O [cytosol] + Ubiquinone-8 [cytosol] + 2 H+ [extracellular space]. Cytochrome oxidase bd (ubiquinol-8: 2 protons), encoded by WP_084090581.1 and WP_084090582.1.
- 2 H+ [cytosol] + 0.5 O2 [cytosol] + Ubiquinol-8 [cytosol] → H2O [cytosol] + Ubiquinone-8 [cytosol] + 2 H+ [periplasm]. Cytochrome oxidase bd (ubiquinol-8: 2 protons) (periplasm), encoded by WP_084090581.1 and WP_084090582.1.
- Glycerol 3-phosphate + Ubiquinone-8 → Dihydroxyacetone phosphate + Ubiquinol-8 in the cytosol. Glycerol-3-phosphate dehydrogenase (ubiquinone-8), encoded by WP_084089790.1.
- Ubiquinone-8 [cytosol] + D-Glucose [periplasm] + H2O [periplasm] → Ubiquinol-8 [cytosol] + D-Gluconate [periplasm] + H+ [periplasm]. Glucose dehydrogenase (ubiquinone-8 as acceptor) (periplasm), encoded by WP_084088825.1.
- H+ + Nicotinamide adenine dinucleotide - reduced + Ubiquinone-8 → Nicotinamide adenine dinucleotide + Ubiquinol-8 in the cytosol. NADH dehydrogenase (ubiquinone-8 ), encoded by WP_084089911.1.
- 2-Demethylmenaquinone 8 + H+ + Nicotinamide adenine dinucleotide - reduced → 2-Demethylmenaquinol 8 + Nicotinamide adenine dinucleotide in the cytosol. NADH dehydrogenase (demethylmenaquinone-8 & 0 protons), encoded by WP_084089911.1.
- H+ + Nicotinamide adenine dinucleotide phosphate - reduced + Ubiquinone-8 → Nicotinamide adenine dinucleotide phosphate + Ubiquinol-8 in the cytosol. NADPH Quinone Reductase (Ubiquinone-8), encoded by WP_084092999.1.
- 2 H+ [cytosol] + Nitrate [cytosol] + Ubiquinol-8 [cytosol] → H2O [cytosol] + Nitrite [cytosol] + Ubiquinone-8 [cytosol] + 2 H+ [extracellular space]. Nitrate reductase (Ubiquinol-8), encoded by WP_084092125.1 and WP_084092127.1 and WP_084092129.1 and WP_084092130.1.
- 5 H+ + 3 Nicotinamide adenine dinucleotide - reduced + Nitrite → 2 H2O + 3 Nicotinamide adenine dinucleotide + Ammonium in the cytosol. Nitrite Reductase (NADH) (EC 1.7.1.4), encoded by WP_084090172.1 and WP_084090243.1.
- 2 H+ [cytosol] + Nitrate [cytosol] + Ubiquinol-8 [cytosol] → H2O [cytosol] + Nitrite [cytosol] + Ubiquinone-8 [cytosol] + 2 H+ [periplasm]. Nitrate reductase (Ubiquinol-8) (periplasm), encoded by WP_084092125.1 and WP_084092127.1 and WP_084092129.1 and WP_084092130.1.
- H+ + Nicotinamide adenine dinucleotide phosphate - reduced + Ubiquinone → Nicotinamide adenine dinucleotide phosphate + Ubiquinol in the cytosol. QRr, encoded by WP_084088712.1.
- H+ + Nicotinamide adenine dinucleotide phosphate - reduced + Oxidized thioredoxin → Nicotinamide adenine dinucleotide phosphate + Reduced thioredoxin in the cytosol. Thioredoxin reductase (NADPH) (EC 1.8.1.9), encoded by WP_084090222.1 or WP_084090600.1 or (WP_084088728.1 and WP_084090600.1) or (WP_084090222.1 and WP_084090600.1).
- 2 H+ [cytosol] + 2 Ferricytochrome c [cytosol] + Ubiquinol [cytosol] → 2 H+ [extracellular space] + 2 Ferrocytochrome c C42H53FeN8O6S2 [cytosol] + Ubiquinone [cytosol]. CYO1a, no gene assigned.
- 0.5 O2 + 2 Ferrocytochrome c C42H53FeN8O6S2 → H2O + 2 Ferricytochrome c in the cytosol. CYO1b, encoded by WP_084092594.1 and WP_084092596.1 and WP_084092597.1 and WP_084092598.1.
- 2 H+ [cytosol] + Ubiquinol-8 [cytosol] + 2 Ferricytochrome c [cytosol] → Ubiquinone-8 [cytosol] + 2 H+ [periplasm] + 2 Ferrocytochrome c C42H53FeN8O6S2 [cytosol]. CYO1 KT, encoded by WP_084091274.1 and WP_084091275.1 and WP_084091276.1.
- 2 H+ [cytosol] + Menaquinol 8 [cytosol] + 0.5 O2 [cytosol] → H2O [cytosol] + Menaquinone 8 [cytosol] + 2 H+ [periplasm]. Cytochrome oxidase bd (menaquinol-8: 2 protons) (periplasm), encoded by WP_084090581.1 and WP_084090582.1.
- H+ + Menaquinone 8 + Nicotinamide adenine dinucleotide - reduced → Menaquinol 8 + Nicotinamide adenine dinucleotide in the cytosol. NADH dehydrogenase (menaquinone-8 & 0 protons), encoded by WP_084089911.1 or WP_084093132.1.
- 2 H+ [cytosol] + Menaquinol 8 [cytosol] + Nitrate [cytosol] → H2O [cytosol] + Menaquinone 8 [cytosol] + Nitrite [cytosol] + 2 H+ [extracellular space]. Nitrate reductase (Menaquinol-8), encoded by WP_084092125.1 and WP_084092127.1 and WP_084092129.1 and WP_084092130.1.
- H+ + Menaquinone 8 + Nicotinamide adenine dinucleotide phosphate - reduced → Menaquinol 8 + Nicotinamide adenine dinucleotide phosphate in the cytosol. NADPH Quinone Reductase (Menaquinone-8), encoded by WP_084093132.1.
- 2 H+ [cytosol] + Menaquinol 8 [cytosol] + Nitrate [cytosol] → H2O [cytosol] + Menaquinone 8 [cytosol] + Nitrite [cytosol] + 2 H+ [periplasm]. Nitrate reductase (Menaquinol-8) (periplasm), encoded by WP_084092125.1 and WP_084092127.1 and WP_084092129.1 and WP_084092130.1.

Genes: WP_084091121.1, WP_084092594.1, WP_084092596.1, WP_084092597.1, WP_084092598.1, WP_084091274.1, WP_084091275.1, WP_084091276.1, WP_084090581.1, WP_084090582.1, WP_084089790.1, WP_084088825.1, WP_084089911.1, WP_084093132.1, WP_084092999.1, WP_084092125.1, WP_084092127.1, WP_084092129.1, WP_084092130.1, WP_084090172.1, WP_084090243.1, WP_084088712.1, WP_084090222.1, WP_084090600.1, WP_084088728.1